IMP biosynthesis via de novo pathway in Haloflavibacter putidus

Class: Purine metabolism. Proteins placed by automatic annotation (unreviewed entries).

Sub-pathway: 5-amino-1-(5-phospho-D-ribosyl)imidazole from N(2)-formyl-N(1)-(5-phospho-D-ribosyl)glycinamide
Step 1 of 2: phosphoribosylformylglycinamidine synthase (EC 6.3.5.3). Genes: purL (FKR84_06075, A0A507ZQ60)
  N(2)-formyl-N(1)-(5-phospho-beta-D-ribosyl)glycinamide + L-glutamine + ATP + H2O = 2-formamido-N(1)-(5-O-phospho-beta-D-ribosyl)acetamidine + L-glutamate + ADP + phosphate + H(+) [RHEA:17129]
Step 2 of 2: phosphoribosylformylglycinamidine cyclo-ligase (EC 6.3.3.1). Genes: FKR84_07925 (A0A507ZRL7)
  2-formamido-N(1)-(5-O-phospho-beta-D-ribosyl)acetamidine + ATP = 5-amino-1-(5-phospho-beta-D-ribosyl)imidazole + ADP + phosphate + H(+) [RHEA:23032]

Sub-pathway: 5-amino-1-(5-phospho-D-ribosyl)imidazole-4-carboxylate from 5-amino-1-(5-phospho-D-ribosyl)imidazole (N5-CAIR route)
Step 1 of 2: 5-(carboxyamino)imidazole ribonucleotide synthase (EC 6.3.4.18). Genes: purK (FKR84_11475, A0A507ZFZ0)
  5-amino-1-(5-phospho-beta-D-ribosyl)imidazole + hydrogencarbonate + ATP = 5-carboxyamino-1-(5-phospho-D-ribosyl)imidazole + ADP + phosphate + 2 H(+) [RHEA:19317]
Step 2 of 2: 5-(carboxyamino)imidazole ribonucleotide mutase (EC 5.4.99.18). Genes: purE (FKR84_11470, A0A507ZD22)
  5-carboxyamino-1-(5-phospho-D-ribosyl)imidazole + H(+) = 5-amino-1-(5-phospho-D-ribosyl)imidazole-4-carboxylate [RHEA:13193]

Sub-pathway: 5-amino-1-(5-phospho-D-ribosyl)imidazole-4-carboxamide from 5-amino-1-(5-phospho-D-ribosyl)imidazole-4-carboxylate
Step 1 of 2: phosphoribosylaminoimidazolesuccinocarboxamide synthase (EC 6.3.2.6). Genes: purC (FKR84_05740, A0A507ZUH1)
  5-amino-1-(5-phospho-D-ribosyl)imidazole-4-carboxylate + L-aspartate + ATP = (2S)-2-[5-amino-1-(5-phospho-beta-D-ribosyl)imidazole-4-carboxamido]succinate + ADP + phosphate + 2 H(+) [RHEA:22628]
Step 2 of 2: adenylosuccinate lyase (EC 4.3.2.2). Genes: purB (FKR84_06915, A0A507ZPA3)
  N(6)-(1,2-dicarboxyethyl)-AMP = fumarate + AMP [RHEA:16853]
  (2S)-2-[5-amino-1-(5-phospho-beta-D-ribosyl)imidazole-4-carboxamido]succinate = 5-amino-1-(5-phospho-beta-D-ribosyl)imidazole-4-carboxamide + fumarate [RHEA:23920]

Sub-pathway: IMP from 5-formamido-1-(5-phospho-D-ribosyl)imidazole-4-carboxamide
Step 1 of 1: IMP cyclohydrolase (EC 3.5.4.10); phosphoribosylaminoimidazolecarboxamide formyltransferase (EC 2.1.2.3). Genes: purH (FKR84_07825, A0A507ZMV3)
  IMP + H2O = 5-formamido-1-(5-phospho-D-ribosyl)imidazole-4-carboxamide [RHEA:18445]
  (6R)-10-formyltetrahydrofolate + 5-amino-1-(5-phospho-beta-D-ribosyl)imidazole-4-carboxamide = 5-formamido-1-(5-phospho-D-ribosyl)imidazole-4-carboxamide + (6S)-5,6,7,8-tetrahydrofolate [RHEA:22192]

Sub-pathway: N(1)-(5-phospho-D-ribosyl)glycinamide from 5-phospho-alpha-D-ribose 1-diphosphate
Step 2 of 2: phosphoribosylamine--glycine ligase (EC 6.3.4.13). Genes: purD (FKR84_01970, A0A508A4H1)
  5-phospho-beta-D-ribosylamine + glycine + ATP = N(1)-(5-phospho-beta-D-ribosyl)glycinamide + ADP + phosphate + H(+) [RHEA:17453]
